Organism: Pectobacterium fontis. Proteins placed by automatic annotation (unreviewed entries).

Sub-pathway: formate from pyruvate
Step 1 of 1: formate C-acetyltransferase (EC 2.3.1.54). Genes: OI69_09180 (A0A7V8IJ70)
  formate + acetyl-CoA = pyruvate + CoA [RHEA:11844]

Pathway: pyruvate fermentation (fermentation) in Pectobacterium fontis.
